# Solute transport > primary active transport > VHP PPase family > proton-translocating pyrophosphatase (VHP1)

Organism: Dioscorea dumetorum
Source: MapMan bin assignment (PLAZA 5.0)

Genes assigned to this bin (2):
- DDU500G0283
- DDU430G0080

Identifier: 24.1.4.1
Parent bin: Solute transport > primary active transport > VHP PPase family
